# One carbon pool by folate - Planococcus halocryophilus
KEGG pathway phc00670
Organism: Planococcus halocryophilus (Prokaryotes > Bacteria > Bacilli > Planococcus)
Genes are placed on KEGG's reference pathway by orthology. The organism may not use every step.
Class: Metabolism > Metabolism of cofactors and vitamins

## C1-unit interconversion, prokaryotes (module M00140, complete in this genome)
1. Tetrahydrofolate <=> 5,10-Methylenetetrahydrofolate. 5,10-Methylenetetrahydrofolate + Glycine + H2O <=> Tetrahydrofolate + L-Serine (R00945, EC 2.1.2.1). Catalysed by glycine hydroxymethyltransferase: BBI08_09260.
2. 5,10-Methylenetetrahydrofolate <=> 5,10-Methenyltetrahydrofolate. 5,10-Methylenetetrahydrofolate + NADP+ <=> 5,10-Methenyltetrahydrofolate + NADPH (R01220, EC 1.5.1.5). Catalysed by methylenetetrahydrofolate dehydrogenase (NADP+) / methenyltetrahydrofolate cyclohydrolase: BBI08_03420.
3. 5,10-Methenyltetrahydrofolate <=> 10-Formyltetrahydrofolate. 5,10-Methenyltetrahydrofolate + H2O <=> 10-Formyltetrahydrofolate + H+ (R01655, EC 3.5.4.9). Catalysed by methylenetetrahydrofolate dehydrogenase (NADP+) / methenyltetrahydrofolate cyclohydrolase: BBI08_03420.
4. 10-Formyltetrahydrofolate <=> Tetrahydrofolate. Tetrahydrofolate + Formate + ATP <=> ADP + Orthophosphate + 10-Formyltetrahydrofolate (R00943, EC 6.3.4.3). Catalysed by formate--tetrahydrofolate ligase: BBI08_14120.

## Further reactions
* L-Cystathionine => L-Cysteine. L-Cystathionine + H2O <=> L-Cysteine + Ammonia + 2-Oxobutanoate (R01001, EC 4.4.1.1). Catalysed by cystathionine gamma-lyase / homocysteine desulfhydrase: BBI08_09600.
* L-Methionine => S-Adenosyl-L-methionine. Orthophosphate + Diphosphate + S-Adenosyl-L-methionine <=> ATP + L-Methionine + H2O (R00177, EC 2.5.1.6). Catalysed by S-adenosylmethionine synthetase: BBI08_01720.
* 5-Methyltetrahydrofolate <=> Tetrahydrofolate. 5-Methyltetrahydrofolate + L-Homocysteine <=> Tetrahydrofolate + L-Methionine (R00946, EC 2.1.1.13). Catalysed by 5-methyltetrahydrofolate--homocysteine methyltransferase: BBI08_15455; methionine synthase / methylenetetrahydrofolate reductase (NADH): BBI08_15450.
* Tetrahydrofolate <=> 5,10-Methylenetetrahydrofolate. [Protein]-S8-aminomethyldihydrolipoyllysine + Tetrahydrofolate <=> Dihydrolipoylprotein + 5,10-Methylenetetrahydrofolate + Ammonia (R04125, EC 2.1.2.10). Catalysed by glycine cleavage system T protein (aminomethyltransferase): BBI08_03355.
* 5,10-Methylenetetrahydrofolate <=> Dihydrofolate. dUMP + 5,10-Methylenetetrahydrofolate <=> Dihydrofolate + dTMP (R02101, EC 2.1.1.45). Catalysed by thymidylate synthase: BBI08_04925.
* Dihydrofolate <=> Tetrahydrofolate. Tetrahydrofolate + NAD+ <=> Dihydrofolate + NADH + H+ (R00936, EC 1.5.1.3). Catalysed by dihydrofolate reductase: BBI08_04920.
* Dihydrofolate <=> Tetrahydrofolate. Tetrahydrofolate + NADP+ <=> Dihydrofolate + NADPH + H+ (R00939, EC 1.5.1.3). Catalysed by dihydrofolate reductase: BBI08_04920.
* 5,10-Methylenetetrahydrofolate => 5-Methyltetrahydrofolate. 5-Methyltetrahydrofolate + NAD+ <=> 5,10-Methylenetetrahydrofolate + NADH + H+ (R07168, EC 1.5.1.54). Catalysed by methionine synthase / methylenetetrahydrofolate reductase (NADH): BBI08_15450.
* 5,10-Methenyltetrahydrofolate => Folinic acid. Folinic acid <=> 5,10-Methenyltetrahydrofolate + H2O (R02300, EC 2.1.2.10). Catalysed by glycine cleavage system T protein (aminomethyltransferase): BBI08_03355.
* Folinic acid => 5,10-Methenyltetrahydrofolate. ATP + Folinic acid + H+ <=> ADP + Orthophosphate + 5,10-Methenyltetrahydrofolate (R02301, EC 6.3.3.2). Catalysed by 5-formyltetrahydrofolate cyclo-ligase: BBI08_03285.
* 5,10-Methenyltetrahydrofolate => Tetrahydrofolate. 5'-Phosphoribosylglycinamide + 5,10-Methenyltetrahydrofolate + H2O <=> 5'-Phosphoribosyl-N-formylglycinamide + Tetrahydrofolate (R04326, EC 2.1.2.2). Catalysed by phosphoribosylglycinamide formyltransferase 1: BBI08_00100.
* 10-Formyltetrahydrofolate <=> Tetrahydrofolate. 10-Formyltetrahydrofolate + 5'-Phosphoribosylglycinamide <=> Tetrahydrofolate + 5'-Phosphoribosyl-N-formylglycinamide (R04325, EC 2.1.2.2). Catalysed by phosphoribosylglycinamide formyltransferase 1: BBI08_00100.
* 10-Formyltetrahydrofolate <=> Tetrahydrofolate. 10-Formyltetrahydrofolate + 1-(5'-Phosphoribosyl)-5-amino-4-imidazolecarboxamide <=> Tetrahydrofolate + 1-(5'-Phosphoribosyl)-5-formamido-4-imidazolecarboxamide (R04560, EC 2.1.2.3). Catalysed by phosphoribosylaminoimidazolecarboxamide formyltransferase / IMP cyclohydrolase: BBI08_00105.
* Folate => Tetrahydrofolate. Tetrahydrofolate + 2 NAD+ <=> Folate + 2 NADH + 2 H+ (R00937, EC 1.5.1.3). Catalysed by dihydrofolate reductase: BBI08_04920.
* Folate => Tetrahydrofolate. Tetrahydrofolate + 2 NADP+ <=> Folate + 2 NADPH + 2 H+ (R00940, EC 1.5.1.3). Catalysed by dihydrofolate reductase: BBI08_04920.
* Folate <=> Dihydrofolate. Dihydrofolate + NAD+ <=> Folate + NADH + H+ (R02235, EC 1.5.1.3). Catalysed by dihydrofolate reductase: BBI08_04920.
* Folate <=> Dihydrofolate. Dihydrofolate + NADP+ <=> Folate + NADPH + H+ (R02236, EC 1.5.1.3). Catalysed by dihydrofolate reductase: BBI08_04920.

## Other genes on the map
* BBI08_03360: glycine dehydrogenase (aminomethyl-transferring) [K00282; EC 1.4.4.2]
* BBI08_03365: glycine dehydrogenase (aminomethyl-transferring) [K00283; EC 1.4.4.2]
* BBI08_03495: dihydrolipoyl dehydrogenase [K00382; EC 1.8.1.4]
* BBI08_07365: dihydrolipoyl dehydrogenase [K00382; EC 1.8.1.4]
* BBI08_01245: glycine cleavage system protein H [K02437]

## Compounds on the reference map, across all species
ATP; S-Adenosyl-L-methionine; S-Adenosyl-L-homocysteine; Glycine; L-Serine; L-Methionine; L-Cysteine; Tetrahydrofolate; Choline; 5,10-Methylenetetrahydrofolate; L-Homocysteine; Adenosine; Sarcosine; 10-Formyltetrahydrofolate; dTMP; dUMP; Dihydrofolate; 5-Methyltetrahydrofolate; 5,10-Methenyltetrahydrofolate; Folate; Betaine aldehyde; 5-Formiminotetrahydrofolate; Betaine; N,N-Dimethylglycine; L-Cystathionine; Folinic acid

## Modules complete in this genome
* Tetrahydrofolate biosynthesis, GTP => THF (M00126)
* C1-unit interconversion, prokaryotes (M00140)
* Glycine cleavage system (M00621)

## Related pathways
* Glycine, serine and threonine metabolism; Cysteine and methionine metabolism; Folate biosynthesis
